Organism: Nonomuraea aridisoli. Proteins placed by automatic annotation (unreviewed entries).

Other members. Genes: fahA (C1J01_31700, A0A2W2E6I2)

Pathway: L-phenylalanine degradation (amino-acid degradation) in Nonomuraea aridisoli.
